# Zfyve28
Organism: Rattus norvegicus (translated from human by orthology)
Evidence: text mining, prediction, high-throughput screens or automatic expansion of pathway diagrams; not curated as such by hand
Identifier: A0A8I5ZMR3

Text-mined or predicted regulation:
1. Transcription factors without a cited paper, each regulates transcription of Zfyve28: A0A0G2K331, A0A8I5ZY95, A6KCI3, Atf7, Bhlhe40, Brf2, Clock, Creb3l1, Crem, E2f6, Fli1, Hsf1, Kdm5b, Klf6, Max, Myc, Neurod1, Nr2f2, Nrf1, Pknox1, Q6MG87, Setdb1, Sox6, Stat5b, Zbtb7a, Zkscan1 [ReMap, DoRothEA confidence D]; A0A8I5ZMQ8, Fos, Foxa1, Gata2, Gata3, Hnf4a, Mitf, Prdm14, Runx1, Tfap2c [PAZAR, DoRothEA confidence D]; A6HTZ6, Ikzf1, Nr2f1 [HOCOMOCO, ReMap, DoRothEA confidence C]; E2f4 [HOCOMOCO, PAZAR, DoRothEA confidence C]; Egr1, Zfp263 [PAZAR, ReMap, DoRothEA confidence B]; Esr1 [HOCOMOCO, JASPAR, PAZAR, DoRothEA confidence C]; Ets1 [ENCODE-proximal, PAZAR, DoRothEA confidence D]; Six5 [ENCODE-proximal]